Histidine metabolism - Campylobacter volucris
KEGG pathway cvo00340
Organism: Campylobacter volucris (Prokaryotes > Bacteria > Campylobacterota > Campylobacter)
Genes are placed on KEGG's reference pathway by orthology. The organism may not use every step.
Class: Metabolism > Amino acid metabolism

Histidine biosynthesis, PRPP => histidine (module M00026, complete in this genome):
1. 5-Phospho-alpha-D-ribose 1-diphosphate <=> 1-(5-Phospho-D-ribosyl)-ATP. 1-(5-Phospho-D-ribosyl)-ATP + Diphosphate <=> ATP + 5-Phospho-alpha-D-ribose 1-diphosphate (R01071, EC 2.4.2.17). Catalysed by ATP phosphoribosyltransferase: hisG(L) (CVOL_0094).
2. 1-(5-Phospho-D-ribosyl)-ATP => Phosphoribosyl-AMP. 1-(5-Phospho-D-ribosyl)-ATP + H2O <=> Phosphoribosyl-AMP + Diphosphate (R04035, EC 3.6.1.31). Catalysed by phosphoribosyl-AMP cyclohydrolase / phosphoribosyl-ATP pyrophosphohydrolase: hisIE (CVOL_0102).
3. Phosphoribosyl-AMP => 5-(5-Phospho-D-ribosylaminoformimino)-1-(5-phosphoribosyl)-imidazole-4-carboxamide. Phosphoribosyl-AMP + H2O <=> 5-(5-Phospho-D-ribosylaminoformimino)-1-(5-phosphoribosyl)-imidazole-4-carboxamide (R04037, EC 3.5.4.19). Catalysed by phosphoribosyl-AMP cyclohydrolase / phosphoribosyl-ATP pyrophosphohydrolase: hisIE.
4. 5-(5-Phospho-D-ribosylaminoformimino)-1-(5-phosphoribosyl)-imidazole-4-carboxamide <=> N-(5'-Phospho-D-1'-ribulosylformimino)-5-amino-1-(5''-phospho-D-ribosyl)-4-imidazolecarboxamide (R04640, EC 5.3.1.16). Catalysed by phosphoribosylformimino-5-aminoimidazole carboxamide ribotide isomerase: hisA (CVOL_0100).
5. N-(5'-Phospho-D-1'-ribulosylformimino)-5-amino-1-(5''-phospho-D-ribosyl)-4-imidazolecarboxamide => D-erythro-1-(Imidazol-4-yl)glycerol 3-phosphate. N-(5'-Phospho-D-1'-ribulosylformimino)-5-amino-1-(5''-phospho-D-ribosyl)-4-imidazolecarboxamide + L-Glutamine <=> D-erythro-1-(Imidazol-4-yl)glycerol 3-phosphate + 1-(5'-Phosphoribosyl)-5-amino-4-imidazolecarboxamide + L-Glutamate (R04558, EC 4.3.2.10). Catalysed by imidazole glycerol-phosphate synthase subunit HisF: hisF (CVOL_0101), CVOL_1309; imidazole glycerol-phosphate synthase subunit HisH: hisH (CVOL_0099), CVOL_1310.
6. D-erythro-1-(Imidazol-4-yl)glycerol 3-phosphate => 3-(Imidazol-4-yl)-2-oxopropyl phosphate. D-erythro-1-(Imidazol-4-yl)glycerol 3-phosphate <=> 3-(Imidazol-4-yl)-2-oxopropyl phosphate + H2O (R03457, EC 4.2.1.19). Catalysed by imidazoleglycerol-phosphate dehydratase / histidinol-phosphatase: hisBJ (CVOL_0096).
7. 3-(Imidazol-4-yl)-2-oxopropyl phosphate <=> L-Histidinol phosphate. L-Histidinol phosphate + 2-Oxoglutarate <=> 3-(Imidazol-4-yl)-2-oxopropyl phosphate + L-Glutamate (R03243, EC 2.6.1.9). Catalysed by histidinol-phosphate aminotransferase: hisC (CVOL_1342).
8. L-Histidinol phosphate => L-Histidinol. L-Histidinol phosphate + H2O <=> L-Histidinol + Orthophosphate (R03013, EC 3.1.3.15). Catalysed by imidazoleglycerol-phosphate dehydratase / histidinol-phosphatase: hisBJ.
9. L-Histidinol => L-Histidinal. L-Histidinol + NAD+ <=> L-Histidinal + NADH + H+ (R03012, EC 1.1.1.23). Catalysed by histidinol dehydrogenase: hisD (CVOL_0095).
10. L-Histidinal => L-Histidine. L-Histidinal + H2O + NAD+ <=> L-Histidine + NADH + H+ (R01163, EC 1.1.1.23). Catalysed by histidinol dehydrogenase: hisD.

Modules complete in this genome:
  Histidine biosynthesis, PRPP => histidine (M00026)
